L-valine biosynthesis in Pontibacter indicus

Class: Amino-acid biosynthesis. Proteins placed by automatic annotation (unreviewed entries).

Sub-pathway: L-valine from pyruvate
Step 1 of 4: acetolactate synthase (EC 2.2.1.6). Genes: SAMN05444128_0264 (A0A1R3WDJ7)
  2 pyruvate + H(+) = (2S)-2-acetolactate + CO2 [RHEA:25249]
Step 3 of 4: dihydroxy-acid dehydratase (EC 4.2.1.9). Genes: ilvD (SAMN05444128_0265, A0A1R3WDC6)
  (2R)-2,3-dihydroxy-3-methylbutanoate = 3-methyl-2-oxobutanoate + H2O [RHEA:24809]
  (2R,3R)-2,3-dihydroxy-3-methylpentanoate = (S)-3-methyl-2-oxopentanoate + H2O [RHEA:27694]
Step 4 of 4: branched-chain-amino-acid transaminase (EC 2.6.1.42). Genes: SAMN05444128_2748 (A0A1R3XNJ6)
  L-leucine + 2-oxoglutarate = 4-methyl-2-oxopentanoate + L-glutamate [RHEA:18321]
  L-isoleucine + 2-oxoglutarate = (S)-3-methyl-2-oxopentanoate + L-glutamate [RHEA:24801]
  L-valine + 2-oxoglutarate = 3-methyl-2-oxobutanoate + L-glutamate [RHEA:24813]
Step 4 of 4: branched-chain-amino-acid transaminase (EC 2.6.1.42). Genes: ilvE (SAMN05444128_0266, A0A1R3WEX1)
  L-isoleucine + 2-oxoglutarate = (S)-3-methyl-2-oxopentanoate + L-glutamate [RHEA:24801]
  L-leucine + 2-oxoglutarate = 4-methyl-2-oxopentanoate + L-glutamate [RHEA:18321]
  L-valine + 2-oxoglutarate = 3-methyl-2-oxobutanoate + L-glutamate [RHEA:24813]

Not placed at a step:
Other members. Genes: SAMN05444128_0262 (A0A1R3WCU6)
